Organism: Anthoceros agrestis
Source: MapMan bin assignment (PLAZA 5.0)

Genes assigned to this bin (4):
AagrBONN_evm.TU.Sc2ySwM_228.1443 AagrBONN_evm.TU.Sc2ySwM_117.1081 AagrBONN_evm.TU.Sc2ySwM_344.4472 AagrBONN_evm.TU.Sc2ySwM_228.1273

MapMan bin: Redox homeostasis > thiol-based redox regulation > peroxiredoxin activities > 1-Cys peroxiredoxin (1-CysPrx)
Identifier: 10.4.2.3
Parent bin: Redox homeostasis > thiol-based redox regulation > peroxiredoxin activities
